# Rfx3
Organism: Rattus norvegicus (translated from human by orthology)
Evidence: text mining, prediction, high-throughput screens or automatic expansion of pathway diagrams; not curated as such by hand
Identifier: A0A8I6GK32

Text-mined or predicted regulation:
- E2f4 regulates transcription of Rfx3 [HTRIdb, PAZAR, DoRothEA confidence D; PMID 17531812]
- Transcription factors without a cited paper, each regulates transcription of Rfx3: A0A0G2JXN7, A0A8I6ADX8, A6IHU9, A6JL60, A6K7B1, Batf, Bcl11a, Erg, Foxj2, Foxp1, Gtf2b, Mafb, Mafg, Myc, Nfe2, Nfkb2, Pdx1, Pou4f2, Runx3, Terf1, Terf2 [ReMap, DoRothEA confidence D]; A0A8I5ZMQ8, Egr1, Ets1, Fos, Hnf4a, Prdm14, Tal1, Tfap2c, Tp53 [PAZAR, DoRothEA confidence D]; A0A8I6AKC1 [JASPAR, ReMap, DoRothEA confidence C]; A6HID6 [HOCOMOCO, ReMap, DoRothEA confidence C]; Foxa1, Gata2, Gata3, Spi1 [PAZAR, ReMap, DoRothEA confidence B]; Rbpj [ARACNe-GTEx, ReMap, DoRothEA confidence C]